Fluorobenzoate degradation - Rhizobium binxianense
KEGG pathway rbin00364
Organism: Rhizobium binxianense (Prokaryotes > Bacteria > Alphaproteobacteria > Rhizobium)
Genes are placed on KEGG's reference pathway by orthology. The organism may not use every step.
Class: Metabolism > Xenobiotics biodegradation and metabolism

Reactions
* 2-Bromomaleylacetate => 2-Maleylacetate. 2-Bromomaleylacetate + NADH + H+ <=> 2-Maleylacetate + NAD+ + Bromide (R07781, EC 1.3.1.32). Catalysed by maleylacetate reductase: PO860_04730.
* Bromoxynil => 3,5-Dibromo-4-hydroxybenzamide. Bromoxynil + H2O <=> 3,5-Dibromo-4-hydroxybenzamide (R07780, EC 4.2.1.84). Catalysed by nitrile hydratase subunit alpha: nthA (PO860_12725); nitrile hydratase subunit beta: nthB (PO860_12720).
* 3-Fluorocatechol => 2-Fluoro-cis,cis-muconate. 3-Fluorocatechol + Oxygen <=> 2-Fluoro-cis,cis-muconate (R08114, EC 1.13.11.1). Catalysed by catechol 1,2-dioxygenase: PO860_09945.
* 4-Fluorocatechol => 3-Fluoro-cis,cis-muconate. 4-Fluorocatechol + Oxygen <=> 3-Fluoro-cis,cis-muconate (R08115, EC 1.13.11.1). Catalysed by catechol 1,2-dioxygenase: PO860_09945.
